One subsystem of EMBL GEMs Oceanobacillus senegalensis Marseille P3587, a genome-scale metabolic model of Oceanobacillus senegalensis Marseille P3587: 5 reactions and 4 genes.
The model file names no subsystems; reactions are grouped by the subsystem or pathway that their identifiers have in BiGG, VMH, KEGG or MetaCyc, so a group may be only a fragment of its pathway.

reaction | equation | compartment | EC | gene rule | PMID
Nicotinate-mononucleotide adenylyltransferase | ATP + Deamino-NAD+ + L-Glutamine + H2O -> AMP + L-Glutamate + H+ + Nicotinamide adenine dinucleotide + Diphosphate | cytosol | 6.3.5.1 | WP_085991794.1 | -
Nicotinamide ribonucleotide phosphohydrolase | H2O + NMN -> Phosphate + N Ribosylnicotinamide C11H15N2O5 | cytosol | 3.1.3.5 | WP_085991460.1 | -
Purine nucleoside phosphorylase | Phosphate + N Ribosylnicotinamide C11H15N2O5 <-> H+ + Nicotinamide + Alpha-D-Ribose 1-phosphate | cytosol | 2.4.2.1 | WP_085991484.1 or WP_085992940.1 | -
Nicotinate D-ribonucleotide synthase (ATP) | ATP + Nicotinate D-ribonucleoside -> ADP + H+ + Nicotinate D-ribonucleotide | cytosol | 2.7.1.173 | WP_085991460.1 | -
5'-nucleotidase | H2O + Nicotinate D-ribonucleotide -> Phosphate + Nicotinate D-ribonucleoside | cytosol | 3.1.3.5 | - | -

Genes: WP_085991794.1, WP_085991460.1, WP_085991484.1, WP_085992940.1

Subsystem: NAD Metabolism